Adenosylcobalamin biosynthesis in Mesorhizobium temperatum

Class: Cofactor biosynthesis. Proteins placed by automatic annotation (unreviewed entries).

Sub-pathway: cob(II)yrinate a,c-diamide from precorrin-2 (aerobic route)
Step 9 of 10: hydrogenobyrinic acid a,c-diamide synthase (glutamine-hydrolyzing) (EC 6.3.5.9). Genes: cobB (CIT26_22850, A0A271LGI6)
  hydrogenobyrinate + 2 L-glutamine + 2 ATP + 2 H2O = hydrogenobyrinate a,c-diamide + 2 L-glutamate + 2 ADP + 2 phosphate + 2 H(+) [RHEA:12544]

Sub-pathway: adenosylcobalamin from cob(II)yrinate a,c-diamide
Step 2 of 7: corrinoid adenosyltransferase (EC 2.5.1.17). Genes: cobO (CIT26_22575, A0A271LIP0), CIT26_15500 (A0A271LL05)
  2 cob(II)alamin + reduced [electron-transfer flavoprotein] + 2 ATP = 2 adenosylcob(III)alamin + 2 triphosphate + oxidized [electron-transfer flavoprotein] + 3 H(+) [RHEA:28671]
  2 cob(II)yrinate a,c diamide + reduced [electron-transfer flavoprotein] + 2 ATP = 2 adenosylcob(III)yrinate a,c-diamide + 2 triphosphate + oxidized [electron-transfer flavoprotein] + 3 H(+) [RHEA:11528]
Step 5 of 7: adenosylcobinamide-phosphate guanylyltransferase (EC 2.7.7.62); adenosylcobinamide kinase (EC 2.7.1.156). Genes: CIT26_22580 (A0A271LH51)
  adenosylcob(III)inamide phosphate + GTP + H(+) = adenosylcob(III)inamide-GDP + diphosphate [RHEA:22712]
  adenosylcob(III)inamide + ATP = adenosylcob(III)inamide phosphate + ADP + H(+) [RHEA:15769]
  adenosylcob(III)inamide + GTP = adenosylcob(III)inamide phosphate + GDP + H(+) [RHEA:15765]
Step 7 of 7: adenosylcobinamide-GDP ribazoletransferase (EC 2.7.8.26). Genes: cobS (CIT26_22855, A0A271LGH2)
  alpha-ribazole 5'-phosphate + adenosylcob(III)inamide-GDP = adenosylcob(III)alamin 5'-phosphate + GMP + H(+) [RHEA:23560]
  alpha-ribazole + adenosylcob(III)inamide-GDP = adenosylcob(III)alamin + GMP + H(+) [RHEA:16049]

Not placed at a step:
Member: threonine-phosphate decarboxylase (EC 4.1.1.81). Genes: CIT26_22565 (A0A271LGI8)
  O-phospho-L-threonine + H(+) = (R)-1-aminopropan-2-yl phosphate + CO2 [RHEA:11492]
Other members. Genes: cobM (CIT26_22840, A0A271LGK7), CIT26_22825 (A0A271LGX4), cobH (CIT26_22810, A0A271LGX8), CIT26_22830 (A0A271LH96), cobD (CIT26_22570, A0A271LIJ1), CIT26_22815 (A0A271LIN4), cobQ (CIT26_22155, A0A271LIS5), CIT26_22820 (A0A271LIS9)
